Benzoate degradation in unclassified Clostridiales 1 (metagenomic species pangenome msp_1228)
Subsystem of Gut microbiome atlas model msp_1228, a genome-scale metabolic model of unclassified Clostridiales 1 (metagenomic species pangenome msp_1228). It holds 8 reactions.
The model file names no subsystems; reactions are grouped by the subsystem or pathway that their identifiers have in BiGG, VMH, KEGG or MetaCyc, so a group may be only a fragment of its pathway.

reaction | equation | compartment | EC | gene rule | PMID
4-hydroxybenzoate,NADH:oxygen oxidoreductase (3-hydroxylating) | NADPH + O2 + H+ + 4-Hydroxybenzoate => H2O + NADP + Protocatechuate | cytosol | 1.14.13.2, 1.14.13.33 | - | -
Protocatechuate:oxygen 3,4-oxidoreductase (decyclizing) | O2 + Protocatechuate => 2 H+ + 3-Carboxy-cis,cis-muconate | cytosol | 1.13.11.3 | - | -
2-Carboxy-2,5-dihydro-5-oxofuran-2-acetate lyase (decyclizing) | 4-Carboxymuconolactone <=> H+ + 3-Carboxy-cis,cis-muconate | cytosol | 5.5.1.2 | - | -
2-hydroxymuconic semi-aldehyde | H2O + 2-Hydroxymuconic semialdehyde => Formate + H+ + Oxopent-4-enoate | cytosol | 3.7.1.9 | - | -
4-Carboxymuconolactone carboxy-lyase | H+ + 4-Carboxymuconolactone <=> CO2 + 3-oxoadipate-enol-lactone | cytosol | 4.1.1.44 | - | -
4-Carboxymethylbut-3-en-4-olide enol-lactonohydrolase | H2O + 3-oxoadipate-enol-lactone => H+ + 3-Oxoadipate | cytosol | 3.1.1.24 | - | -
Succinyl-CoA:3-oxoadipate CoA-transferase | Succinyl-CoA + 3-Oxoadipate <=> Succinate + 3-Oxoadipyl-CoA | cytosol | 2.8.3.6 | - | -
rxn03864 | NADH + H+ + 2-Oxocyclohexane-1-carbonyl-CoA => NAD + 2-Hydroxycyclohexane-1-carboxyl-CoA | cytosol | 1.1.1.- | - | -